Peptidoglycan recycling in Pseudomonas tritici

Class: Cell wall biogenesis. Proteins placed by automatic annotation (unreviewed entries).

Member: anhydro-N-acetylmuramic acid kinase (EC 2.7.1.170). Genes: anmK (HU722_0026745, A0A8H9YTJ4)
  1,6-anhydro-N-acetyl-beta-muramate + ATP + H2O = N-acetyl-D-muramate 6-phosphate + ADP + H(+) [RHEA:24952]
Member: UDP-N-acetylmuramate L-alanyl-gamma-D-glutamyl-meso-2,6-diaminoheptanedioate ligase (EC 6.3.2.45). Genes: mpl (HU722_0026110, A0A8F4WWM8)
  UDP-N-acetyl-alpha-D-muramate + L-alanyl-gamma-D-glutamyl-meso-2,6-diaminopimelate + ATP = UDP-N-acetyl-alpha-D-muramoyl-L-alanyl-gamma-D-glutamyl-meso-2,6-diaminopimelate + ADP + phosphate + H(+) [RHEA:29563]
Other members. Genes: nagZ (HU722_0008805, A0A8H9YXE7)
